# Carotenoid biosynthesis - Cohnella abietis
KEGG pathway cohn00906
Organism: Cohnella abietis (Prokaryotes > Bacteria > Bacilli > Cohnella)
Derived from the reference map by orthology, which does not show that the pathway is active here.
Class: Metabolism > Metabolism of terpenoids and polyketides

Staphyloxanthin biosynthesis, bacteria, farnesyl-PP => staphyloxanthin (module M01038, partly present)
1) trans,trans-Farnesyl diphosphate => Presqualene diphosphate. 2 trans,trans-Farnesyl diphosphate <=> Diphosphate + Presqualene diphosphate (R00702, EC 2.5.1.96). Catalysed by 4,4'-diapophytoene synthase: pys (KCTCHS21_30310).
2) Presqualene diphosphate => 4,4'-Diapophytoene. Presqualene diphosphate <=> 4,4'-Diapophytoene + Diphosphate (R09793, EC 2.5.1.96). Catalysed by 4,4'-diapophytoene synthase: pys.
3) 4,4'-Diapophytoene => 4,4'-Diaponeurosporene. 4,4'-Diapophytoene + 3 FAD <=> 4,4'-Diaponeurosporene + 3 FADH2 (R07653, EC 1.3.8.2). Catalysed by 4,4'-diapophytoene desaturase: crtI (KCTCHS21_30290).
4) 4,4'-Diaponeurosporene => 4,4'-Diaponeurosporen-4-al. 4,4'-Diaponeurosporene + 2 Reduced acceptor + 2 Oxygen <=> 4,4'-Diaponeurosporen-4-al + 2 Acceptor + 3 H2O (R09727, EC 1.14.99.44). Catalysed by diapolycopene oxygenase: crtP_1 (KCTCHS21_30250), crtP_2 (KCTCHS21_30350).
5) 4,4'-Diaponeurosporen-4-al => 4,4'-Diaponeurosporenic acid. 4,4'-Diaponeurosporen-4-al + Reduced acceptor + Oxygen <=> 4,4'-Diaponeurosporenic acid + Acceptor + H2O (R09728, EC 1.2.99.-). Catalysed by diapolycopene oxygenase: crtP_1, crtP_2.
6) 4,4'-Diaponeurosporenic acid <=> Glucosyl-4,4'-diaponeurosporenoate (R07655, EC 2.4.1.-). Catalysed by 4,4'-diaponeurosporenoate glycosyltransferase: KCTCHS21_30270.
7) Glucosyl-4,4'-diaponeurosporenoate <=> Staphyloxanthin (R07656, EC 2.3.1.-). Catalysed by glycosyl-4,4'-diaponeurosporenoate acyltransferase: crtO (KCTCHS21_30280).

Further reactions
- 15-cis-Phytoene => all-trans-Phytofluene. 15-cis-Phytoene + Acceptor <=> all-trans-Phytofluene + Reduced acceptor (R09692, EC 1.3.99.28, 1.3.99.29, 1.3.99.31). Catalysed by phytoene desaturase: crtN (KCTCHS21_30300).
- all-trans-Phytofluene => all-trans-zeta-Carotene. all-trans-Phytofluene + Acceptor <=> all-trans-zeta-Carotene + Reduced acceptor (R04787, EC 1.3.99.28, 1.3.99.29, 1.3.99.31). Catalysed by phytoene desaturase: crtN.
- all-trans-zeta-Carotene => all-trans-Neurosporene. all-trans-zeta-Carotene + Reduced acceptor + Oxygen <=> all-trans-Neurosporene + 2 H2O + Acceptor (R04798, EC 1.3.99.26, 1.3.99.28, 1.3.99.31). Catalysed by phytoene desaturase: crtN.
- all-trans-Neurosporene => Lycopene. all-trans-Neurosporene + Reduced acceptor + Oxygen <=> Lycopene + Acceptor + 2 H2O (R04800, EC 1.3.99.26, 1.3.99.31). Catalysed by phytoene desaturase: crtN.
- 4,4'-Diaponeurosporene => 4,4'-Diaponeurosporenic acid. 4,4'-Diaponeurosporene + 3 Reduced acceptor + 3 Oxygen <=> 4,4'-Diaponeurosporenic acid + 3 Acceptor + 4 H2O (R07654). Catalysed by diapolycopene oxygenase: crtP_1, crtP_2.
- 4,4'-Diaponeurosporene => 4,4'-Diapolycopene. 4,4'-Diaponeurosporene + FAD <=> 4,4'-Diapolycopene + FADH2 (R09746, EC 1.3.8.2). Catalysed by 4,4'-diapophytoene desaturase: crtI.
- 4,4'-Diapolycopene => 4,4'-Diapolycopenedial. 4,4'-Diapolycopene + 4 Reduced acceptor + 4 Oxygen <=> 4,4'-Diapolycopenedial + 4 Acceptor + 6 H2O (R09671, EC 1.14.99.44). Catalysed by diapolycopene oxygenase: crtP_1, crtP_2.
